# Cyanoamino acid metabolism - Mammaliicoccus fleurettii
KEGG pathway sff00460
Organism: Mammaliicoccus fleurettii (Prokaryotes > Bacteria > Bacilli > Mammaliicoccus)
The steps and any description are KEGG's general ones. This genome's genes are matched to them by orthology.
Class: Metabolism > Metabolism of other amino acids

Reactions
- Formamide => Ammonia. Formamide + H2O <=> Formate + Ammonia (R00524, EC 3.5.1.49). Catalysed by formamidase: FOB90_10495.
- L-Asparagine => L-Aspartate. L-Asparagine + H2O <=> L-Aspartate + Ammonia (R00485, EC 3.5.1.1). Catalysed by L-asparaginase: FOB90_01380.
- Glycine <=> L-Serine. 5,10-Methylenetetrahydrofolate + Glycine + H2O <=> Tetrahydrofolate + L-Serine (R00945, EC 2.1.2.1). Catalysed by glycine hydroxymethyltransferase: FOB90_04220.
